# Carbohydrate metabolism > oligosaccharide metabolism > galactinol-sucrose galactosyltransferase

Organism: Erigeron canadensis
Source: MapMan bin assignment (PLAZA 5.0)

Genes assigned to this bin (2):
- ECA246G1546
- ECA234G1088

Identifier: 3.4.5
Parent bin: Carbohydrate metabolism > oligosaccharide metabolism
